Gluconeogenesis in Zhongshania aliphaticivorans

Class: Carbohydrate biosynthesis. Proteins placed by automatic annotation (unreviewed entries).

Member: pyruvate, water dikinase (EC 2.7.9.2). Genes: ppsA (IHBHHGIJ_01604, A0A5S9NEH3)
  pyruvate + ATP + H2O = phosphoenolpyruvate + AMP + phosphate + 2 H(+) [RHEA:11364]
Member: glucose-6-phosphate isomerase (EC 5.3.1.9). Genes: pgi (IHBHHGIJ_02092, A0A5S9P563)
  alpha-D-glucose 6-phosphate = beta-D-fructose 6-phosphate [RHEA:11816]
Member: triose-phosphate isomerase (EC 5.3.1.1). Genes: tpiA (IHBHHGIJ_00330, A0A5S9MWY3)
  D-glyceraldehyde 3-phosphate = dihydroxyacetone phosphate [RHEA:18585]
Member: phosphoenolpyruvate carboxykinase (ATP) (EC 4.1.1.49). Genes: pckA (IHBHHGIJ_03425, A0A5S9PH64)
  oxaloacetate + ATP = phosphoenolpyruvate + ADP + CO2 [RHEA:18617]
